L-methionine biosynthesis via de novo pathway in Saccharothrix ecbatanensis

Class: Amino-acid biosynthesis. Proteins placed by automatic annotation (unreviewed entries).

Sub-pathway: L-homoserine from L-aspartate
Step 1 of 3: aspartate kinase (EC 2.7.2.4). Genes: F4560_003222 (A0A7W9HKE6), F4560_006844 (A0A7W9HRW5)
  L-aspartate + ATP = 4-phospho-L-aspartate + ADP [RHEA:23776]
Step 2 of 3: aspartate-semialdehyde dehydrogenase (EC 1.2.1.11). Genes: asd (F4560_006845, A0A7W9HRC1)
  L-aspartate 4-semialdehyde + phosphate + NADP(+) = 4-phospho-L-aspartate + NADPH + H(+) [RHEA:24284]
Step 3 of 3: homoserine dehydrogenase (EC 1.1.1.3). Genes: F4560_005386 (A0A7W9M362)
  L-homoserine + NAD(+) = L-aspartate 4-semialdehyde + NADH + H(+) [RHEA:15757]
  L-homoserine + NADP(+) = L-aspartate 4-semialdehyde + NADPH + H(+) [RHEA:15761]

Sub-pathway: L-methionine from L-homocysteine (MetH route)
Step 1 of 1: methionine synthase (EC 2.1.1.13). Genes: F4560_000603 (A0A7W9HER0)
  (6S)-5-methyl-5,6,7,8-tetrahydrofolate + L-homocysteine = (6S)-5,6,7,8-tetrahydrofolate + L-methionine [RHEA:11172]
